Organism: Cucumis sativus L.
Source: MapMan bin assignment (PLAZA 5.0)

Genes assigned to this bin (1):
- CsaV3_5G040570

MapMan bin: Protein homeostasis > ubiquitin-proteasome system > ubiquitin-fold protein deconjugation > RUB deconjugation > deneddylase activities > hydrolase (UCH1/2)
Identifier: 19.2.3.3.2.1
Parent bin: Protein homeostasis > ubiquitin-proteasome system > ubiquitin-fold protein deconjugation > RUB deconjugation > deneddylase activities
